Organism: Helianthus annuus
Source: MapMan bin assignment (PLAZA 5.0)

Genes assigned to this bin (2):
- HanXRQChr10g0296521
- HanXRQChr03g0071661

MapMan bin: Lipid metabolism > lipid degradation > fatty acid degradation > peroxisomal long-chain acyl-CoA synthetase (LACS6/7)
Identifier: 5.7.3.1
Parent bin: Lipid metabolism > lipid degradation > fatty acid degradation
